Organism: Mimulus guttatus
Source: MguttatusCyc enzyme list, placed on PMN pathways by enzyme name (computationally predicted pathway/genome database)

Reactions in order:
1. L-serine + a tetrahydrofolate <=> glycine + a 5,10-methylenetetrahydrofolate + H2O (EC 2.1.2.1)
   enzyme: 5,10-methylenetetrahydrofolate:glycine hydroxymethyltransferase, encoded by Migut.B00818, Migut.A00148, Migut.O00441, Migut.N00420, Migut.N01048, Migut.G00772, Migut.H00289, Migut.N02834
   follows step 3, 6
2. a 5,10-methylenetetrahydrofolate + dUMP => dTMP + a 7,8-dihydrofolate (EC 2.1.1.45)
   enzyme: thymidylate synthase, encoded by Migut.N00482
   follows step 4
3. a 7,8-dihydrofolate + NADPH + H+ => a tetrahydrofolate + NADP+ (EC 1.5.1.3)
   enzyme: dihydrofolate reductase, encoded by Migut.K00180, Migut.N00482
4. glycine + a tetrahydrofolate + NAD+ => a 5,10-methylenetetrahydrofolate + ammonium + CO2 + NADH (EC 1.4.1.27)
   enzyme: gcv system, encoded by Migut.M01984
   follows step 6
5. a 5,10-methylenetetrahydrofolate + H+ + NADH => a 5-methyltetrahydrofolate + NAD+ (EC 1.5.1.20)
   enzyme: 5,10-methylenetetrahydrofolate reductase, encoded by Migut.N03006
   follows step 1
6. L-homocysteine + a 5-methyltetrahydrofolate => L-methionine + a tetrahydrofolate (EC 2.1.1.13)
   no enzyme is linked to this step in the database
7. a tetrahydrofolate + ATP + formate <=> an N10-formyltetrahydrofolate + ADP + phosphate (EC 6.3.4.3)
   enzyme: formate:tetrahydropteroylpolyglutamate ligase, encoded by Migut.N02273
8. a 5,10-methylenetetrahydrofolate + NADP+ <=> a 5,10-methenyltetrahydrofolate + NADPH (EC 1.5.1.5)
   enzyme: methylenetetrahydrofolate dehydrogenase, encoded by Migut.B01723, Migut.J00003, Migut.N01497
   follows step 1, 4
9. a (6S)-5-formyltetrahydrofolate + ATP => a 5,10-methenyltetrahydrofolate + ADP + phosphate (EC 6.3.3.2)
   enzyme: 5-formyltetrahydrofolate cyclo-ligase, encoded by Migut.I00071, Migut.H01028, Migut.H01027
   follows step 10
10. a 5,10-methenyltetrahydrofolate + H2O => a (6S)-5-formyltetrahydrofolate + H+
   no enzyme is linked to this step in the database
   follows step 8
11. a 5,10-methenyltetrahydrofolate + H2O <=> an N10-formyltetrahydrofolate + H+ (EC 3.5.4.9)
   enzyme: methenyltetrahydrofolate cyclohydrolase, encoded by Migut.B01723, Migut.J00003, Migut.N01497
   follows step 9, 8

Genes (19): Migut.B00818, Migut.A00148, Migut.O00441, Migut.N00420, Migut.N01048, Migut.G00772, Migut.H00289, Migut.N02834, Migut.N00482, Migut.K00180, Migut.M01984, Migut.N03006, Migut.N02273, Migut.B01723, Migut.J00003, Migut.N01497, Migut.I00071, Migut.H01028, Migut.H01027

Pathway name: folate transformations II

Identifier: PWY-3841
Pathway class: Folate Transformations
Evidence in the reference record: computational

Summary (from the reference record of this pathway):
General information: The formation of the formyl and methyl derivatives of tetrahydrofolate (vitamin B9) (tetrahydrofolate biosynthesis II) directly involved in or representing sidesteps of the biosynthesis of this vital cofactors [PMID 9190084] [PMID 10785666] is displayed in this pathway. Folates are involved in a wide range of key metabolic functions in plants [PMID 11960743] [PMID 12644692] mediating fluxes through C1-pathways with a high demand for methylated compounds such as secondary metabolites [PMID 11337394]. Plants prefer the polyglutamylated forms of folates (compare folate polyglutamylation, folate polyglutamylation II) since the turnover rate of those compounds is markedly increased [PMID 9190084] and meets the high demands for folates as observed in plants [PMID 11960743]. In addition the conjugated forms of folate facilitate the retention of the vitamin within the cell and its subcellular compartments [PMID 1916088]. The plant enzymes involved in this pathway, although essentially catalyzing the same steps, have been found to differ in many regards from their bacterial counterparts [PMID 9190084] [PMID 14745019] [PMID 15500462]. Special information: Folates are tripartite molecules and are made up of pterin, p-aminobenzoate (pPABA) and glutamate moieties. The one-carbon units are either attached to the N-5 of the pterin moietie, to the N-10 of the pPAPA moiety or are brigded in between those two (e.g. 5,10-methenyl or methylene-THF). The different forms of folates are jointly connected and easily convertible into each other through a tight network of reactions (folate transformations I). Most of the enzymes have been identified in plants but some of them such as the formyltetrahydrofolate deformylase, presumably involved in the mutual conversion of tetrahydrofolate and its 10-formyl derivative remain to be demonstrated. Among the many folates (6S)-5-formyl-tetrahydrofolate mono-L-glutamate is the most enigmatic compound involved in the folate biosynthesis. (6S)-5-formyl-tetrahydrofolate mono-L-glutamate is the only folate derivative that does not serve as a cofactor in the C1-metabolism, but it is the most frequent and stable form of folates found in plants [PMID 8480361]. Moreover, (6S)-5-formyl-tetrahydrofolate mono-L-glutamate is known to inhibit most of the folate dependent enzymes at physiological concentrations. The biological role of this compound is still poorly understood but it has been discussed as factor involved in the regulation of essential biosynthetic steps such as the formation of serine during photorespiration [PMID 15888445] [PMID 12207015]. The complete set of folate enzymes is only present in mitochondria. However, the recent discovery that folylpolyglutamate synthases are present in cytosol, mitochondria and plastids with each of them encoded by a different gene in Arabidopsis thaliana [PMID 11752472] points to the fact that at least parts of the pathway can be carried out independently in those compartments. Interestingly, the enzyme hydrolyzing the polyglutamylated folates (γ-glutamyl hydrolase) has been found to be an extracellular enzyme in plants [PMID 8912628]. Consequently, the transport and exact conversion of folates and their derivatives within the different cell compartments and their regulation pattern remains to be clarified before successfully attempting the endeavor to genetically engineer this pathway.
